Histidine metabolism - Pseudomonas fuscovaginae
KEGG pathway pfuv00340
Organism: Pseudomonas fuscovaginae (Prokaryotes > Bacteria > other Gammaproteobacteria > Pseudomonas)
Derived from the reference map by orthology, which does not show that the pathway is active here.
Only part of this genome's gene assignments is listed here.
Class: Metabolism > Amino acid metabolism

Histidine biosynthesis, PRPP => histidine (module M00026, complete in this genome):
Step 1: 5-Phospho-alpha-D-ribose 1-diphosphate <=> 1-(5-Phospho-D-ribosyl)-ATP. 1-(5-Phospho-D-ribosyl)-ATP + Diphosphate <=> ATP + 5-Phospho-alpha-D-ribose 1-diphosphate (R01071, EC 2.4.2.17). Catalysed by ATP phosphoribosyltransferase: hisG (NLK61_18325).
Step 2: 1-(5-Phospho-D-ribosyl)-ATP => Phosphoribosyl-AMP. 1-(5-Phospho-D-ribosyl)-ATP + H2O <=> Phosphoribosyl-AMP + Diphosphate (R04035, EC 3.6.1.31). Catalysed by phosphoribosyl-ATP pyrophosphohydrolase: NLK61_11405.
Step 3: Phosphoribosyl-AMP => 5-(5-Phospho-D-ribosylaminoformimino)-1-(5-phosphoribosyl)-imidazole-4-carboxamide. Phosphoribosyl-AMP + H2O <=> 5-(5-Phospho-D-ribosylaminoformimino)-1-(5-phosphoribosyl)-imidazole-4-carboxamide (R04037, EC 3.5.4.19). Catalysed by phosphoribosyl-AMP cyclohydrolase: hisI (NLK61_11400).
Step 4: 5-(5-Phospho-D-ribosylaminoformimino)-1-(5-phosphoribosyl)-imidazole-4-carboxamide <=> N-(5'-Phospho-D-1'-ribulosylformimino)-5-amino-1-(5''-phospho-D-ribosyl)-4-imidazolecarboxamide (R04640, EC 5.3.1.16). Catalysed by phosphoribosylformimino-5-aminoimidazole carboxamide ribotide isomerase: hisA (NLK61_11675).
Step 5: N-(5'-Phospho-D-1'-ribulosylformimino)-5-amino-1-(5''-phospho-D-ribosyl)-4-imidazolecarboxamide => D-erythro-1-(Imidazol-4-yl)glycerol 3-phosphate. N-(5'-Phospho-D-1'-ribulosylformimino)-5-amino-1-(5''-phospho-D-ribosyl)-4-imidazolecarboxamide + L-Glutamine <=> D-erythro-1-(Imidazol-4-yl)glycerol 3-phosphate + 1-(5'-Phosphoribosyl)-5-amino-4-imidazolecarboxamide + L-Glutamate (R04558, EC 4.3.2.10). Catalysed by imidazole glycerol-phosphate synthase subunit HisF: hisF (NLK61_11670); imidazole glycerol-phosphate synthase subunit HisH: hisH (NLK61_11685).
Step 6: D-erythro-1-(Imidazol-4-yl)glycerol 3-phosphate => 3-(Imidazol-4-yl)-2-oxopropyl phosphate. D-erythro-1-(Imidazol-4-yl)glycerol 3-phosphate <=> 3-(Imidazol-4-yl)-2-oxopropyl phosphate + H2O (R03457, EC 4.2.1.19). Catalysed by imidazoleglycerol-phosphate dehydratase: hisB (NLK61_11690).
Step 7: 3-(Imidazol-4-yl)-2-oxopropyl phosphate <=> L-Histidinol phosphate. L-Histidinol phosphate + 2-Oxoglutarate <=> 3-(Imidazol-4-yl)-2-oxopropyl phosphate + L-Glutamate (R03243, EC 2.6.1.9). Catalysed by histidinol-phosphate aminotransferase: hisC (NLK61_18335).
Step 8: L-Histidinol phosphate => L-Histidinol. Reaction R03013.
Step 9: L-Histidinol => L-Histidinal. L-Histidinol + NAD+ <=> L-Histidinal + NADH + H+ (R03012, EC 1.1.1.23). Catalysed by histidinol dehydrogenase: hisD (NLK61_18330).
Step 10: L-Histidinal => L-Histidine. L-Histidinal + H2O + NAD+ <=> L-Histidine + NADH + H+ (R01163, EC 1.1.1.23). Catalysed by histidinol dehydrogenase: hisD.

Histidine degradation, histidine => N-formiminoglutamate => glutamate (module M00045, complete in this genome):
Step 1: L-Histidine => Urocanate. Reaction R01168.
Step 2: Urocanate => 4-Imidazolone-5-propanoate. 4-Imidazolone-5-propanoate <=> Urocanate + H2O (R02914, EC 4.2.1.49). Catalysed by urocanate hydratase: hutU (NLK61_11515).
Step 3: 4-Imidazolone-5-propanoate => N-Formimino-L-glutamate. 4-Imidazolone-5-propanoate + H2O <=> N-Formimino-L-glutamate (R02288, EC 3.5.2.7). Catalysed by imidazolonepropionase: hutI (NLK61_11475).
Step 4: N-Formimino-L-glutamate => N-Formyl-L-glutamate. Reaction R02286.
Step 5: N-Formyl-L-glutamate => L-Glutamate. N-Formyl-L-glutamate + H2O <=> Formate + L-Glutamate (R00525, EC 3.5.1.68). Catalysed by N-formylglutamate deformylase: hutG (NLK61_11470).

Further reactions:
  L-Glutamate + L-Cysteine => gamma-L-Glutamyl-L-cysteine. ATP + L-Glutamate + L-Cysteine <=> ADP + Orthophosphate + gamma-L-Glutamyl-L-cysteine (R00894, EC 6.3.2.2). Catalysed by glutamate---cysteine ligase: gshA (NLK61_15030).

Modules complete in this genome:
  Histidine biosynthesis, PRPP => histidine (M00026)
  Histidine degradation, histidine => N-formiminoglutamate => glutamate (M00045)
